Organism: Carpinus fangiana
Source: MapMan bin assignment (PLAZA 5.0)

Genes assigned to this bin (1):
- Cfa019089

MapMan bin: Chromatin organisation > DNA methylation > RNA-directed DNA methylation (RdDM) pathway > ssRNA polymerase (RDR2)
Identifier: 12.5.1.9
Parent bin: Chromatin organisation > DNA methylation > RNA-directed DNA methylation (RdDM) pathway
